Organism: Arabidopsis thaliana
Source: MapMan bin assignment (PLAZA 5.0)

Genes assigned to this bin (2):
- AT2G27790 (RNA-binding (RRM/RBD/RNP motifs) family protein)
- AT5G27300 (pentatricopeptide (PPR) repeat-containing protein)

MapMan bin: RNA processing > pre-mRNA splicing > U12-type-intron-specific minor spliceosome > splicing factor (RBM48)
Identifier: 16.2.4.4
Parent bin: RNA processing > pre-mRNA splicing > U12-type-intron-specific minor spliceosome
